UDP-alpha-D-glucuronate biosynthesis in Microbacterium kyungheense

Class: Nucleotide-sugar biosynthesis. Proteins placed by automatic annotation (unreviewed entries).

Sub-pathway: UDP-alpha-D-glucuronate from UDP-alpha-D-glucose
Step 1 of 1: UDP-glucose 6-dehydrogenase (EC 1.1.1.22). Genes: FB391_0376 (A0A543FJN5)
  UDP-alpha-D-glucose + 2 NAD(+) + H2O = UDP-alpha-D-glucuronate + 2 NADH + 3 H(+) [RHEA:23596]
